Pathway: Exopolysaccharide biosynthesis - Ewingella americana
KEGG pathway eame00543
Organism: Ewingella americana (Prokaryotes > Bacteria > Enterobacteria > Ewingella)
Genes are placed on KEGG's reference pathway by orthology. The organism may not use every step.
Only part of this genome's gene assignments is listed here.
Class: Metabolism > Glycan biosynthesis and metabolism

Extracellular polysaccharides or exopolysaccharides (EPS) are diverse macromolecules synthesized by microorganisms and secreted into the surrounding environment. Major parts of biofilms for bacterial communities are formed by exopolysaccharides, such as colonic acid, alginate, Psl polysaccharide, poly-N-acetyl-glucosamine and vibrio polysaccharide. Other examples of EPSs include amylovoran and stewartan in plant-pathogenic bacteria, as well as industrially used xanthan.

Genes
  GXP68_11730: serine acetyltransferase [K00640; EC 2.3.1.30]
  cysE (GXP68_20730): serine O-acetyltransferase [K00640; EC 2.3.1.30]
  wecA (GXP68_20385): UDP-N-acetylglucosamine--undecaprenyl-phosphate N-acetylglucosaminephosphotransferase [K02851; EC 2.7.8.33, 2.7.8.35]
  rffM (GXP68_20340): UDP-N-acetyl-D-mannosaminouronate:lipid I N-acetyl-D-mannosaminouronosyltransferase [K02852; EC 2.4.1.180]
